A KEGG organism pathway
Organism: Chromobacterium subtsugae (Prokaryotes > Bacteria > Betaproteobacteria > Chromobacterium)
Genes are placed on KEGG's reference pathway by orthology. The organism may not use every step.
Only part of this genome's gene assignments is listed here.

## Reactions
  L-Glutamate <=> Ammonia. L-Glutamate + NAD+ + H2O <=> 2-Oxoglutarate + Ammonia + NADH + H+ (R00243, EC 1.4.1.2). Catalysed by glutamate dehydrogenase: U6115_09000.
  L-Glutamate <=> Ammonia. L-Glutamate + NADP+ + H2O <=> 2-Oxoglutarate + Ammonia + NADPH + H+ (R00248, EC 1.4.1.13). Catalysed by glutamate synthase (NADPH) large chain: gltB (U6115_20775).
  L-Glutamine => L-Glutamate. 2 L-Glutamate + NADP+ <=> L-Glutamine + 2-Oxoglutarate + NADPH + H+ (R00114, EC 1.4.1.13). Catalysed by glutamate synthase (NADPH) large chain: gltB.
  HCO3- + Cyanate => Carbamate. Cyanate + H+ + HCO3- <=> CO2 + Carbamate (R03546, EC 4.2.1.104). Catalysed by cyanate lyase: cynS (U6115_04000).

The pathway described above: Nitrogen metabolism - Chromobacterium subtsugae
KEGG pathway csut00910
Class: Metabolism > Energy metabolism

The biological process of the nitrogen cycle is a complex interplay among different microorganisms catalyzing different reactions, where nitrogen is found in various oxidation states ranging from +5 in nitrate to -3 in ammonia. The core nitrogen cycle involves four reduction pathways and two oxidation pathways. Nitrogen fixation is the process of reducing atmospheric molecular nitrogen to ammonia, a biologically useful reduced form incorporated into amino acids and other vital compounds. The ability of fixing atmospheric nitrogen by the nitrogenase enzyme complex is present in restricted prokaryotes (diazotrophs). The other reduction pathways are assimilatory nitrate reduction and dissimilatory nitrate reduction both for conversion to ammonia, and denitrification. Denitrification is a respiration in which nitrate or nitrite is reduced as a terminal electron acceptor under low oxygen or anoxic conditions, producing gaseous nitrogen compounds (N2, NO and N2O) to the atmosphere. The two oxidation pathways are nitrification and anaerobic ammonium oxidation (anammox). Nitrification is the oxidation of ammonia (NH3) with oxygen into nitrite followed by the oxidation of nitrite into nitrate. The first step is performed by ammonia-oxidizing microorganisms (e.g., Nitrosomonas and Nitrosococcus) and the second step by nitrite-oxidizing microorganisms (e.g., Nitrobacter). Anammox is a biochemical process of oxidizing ammonium (NH4+) into dinitrogen gas (N2) using nitrite as an electron acceptor. It occurs in the anammoxosome, a membrane bound compartment inside the cytoplasm, of anammox bacteria (e.g., Planctomycetes).
